Target: Astl
Organism: Mus musculus (translated from human by orthology)
Evidence: text mining, prediction, high-throughput screens or automatic expansion of pathway diagrams; not curated as such by hand
Identifier: Q6HA09
Protein name: Astacin-like metalloendopeptidase

Text-mined or predicted regulation:
- Transcription factors without a cited paper, each regulates transcription of Astl: Bcl11a, Bcl3, Pax5, Zeb1 [ENCODE-proximal]; Ctcf, E2f1, Esr1, Tfap2c [PAZAR, DoRothEA confidence D]; Satb1 [ReMap, DoRothEA confidence D]